Cell cycle organisation > mitosis and meiosis > sister chromatid separation > meiosis II spindle orientation
Trochodendron aralioides, MapMan bin assignment (PLAZA 5.0)

Identifier: 13.3.4.6
Parent bin: Cell cycle organisation > mitosis and meiosis > sister chromatid separation
Child terms with annotated genes: Cell cycle organisation > mitosis and meiosis > sister chromatid separation > meiosis II spindle orientation > regulatory protein (JASON) (1)

Cell cycle organisation > mitosis and meiosis > sister chromatid separation > meiosis II spindle orientation > regulatory protein (JASON) (1):
TAR626G1483
